Nitrogen metabolism - Enterobacter chengduensis
KEGG pathway echg00910
Organism: Enterobacter chengduensis (Prokaryotes > Bacteria > Enterobacteria > Enterobacter)
The steps and any description are KEGG's general ones. This genome's genes are matched to them by orthology.
Class: Metabolism > Energy metabolism

Assimilatory nitrate reduction, nitrate => ammonia (module M00531, complete in this genome)
1) Nitrate <=> Nitrite. Nitrite + Acceptor + H2O <=> Nitrate + Reduced acceptor (R00798, EC 1.7.99.-). Catalysed by nitrate reductase / nitrite oxidoreductase, alpha subunit: FY206_13985; nitrate reductase / nitrite oxidoreductase, beta subunit: narH (FY206_13980); assimilatory nitrate reductase catalytic subunit: FY206_14010; nitrate reductase gamma subunit: narI (FY206_13970).
2) Nitrite => Ammonia. Ammonia + 3 NAD+ + 2 H2O <=> Nitrite + 3 NADH + 3 H+ (R00787, EC 1.7.1.15, 1.7.1.4). Catalysed by nitrite reductase [NAD(P)H]: nirD (FY206_14015); nitrite reductase (NADH) large subunit: FY206_22690; nitrite reductase (NADH) small subunit: nirD (FY206_22695). Alternatively: Ammonia + 3 NADP+ + 2 H2O <=> Nitrite + 3 NADPH + 3 H+ (R00789, EC 1.7.1.4). Catalysed by nitrite reductase [NAD(P)H]: nirD.

Further reactions
* Nitrate => Nitrite. Nitrate + Hydroquinone <=> Nitrite + Quinone + H2O (R09497, EC 1.7.5.1). Catalysed by nitrate reductase / nitrite oxidoreductase, alpha subunit: FY206_13985; nitrate reductase / nitrite oxidoreductase, beta subunit: narH; nitrate reductase gamma subunit: narI.
* Carbamoyl phosphate => Carbamate. ATP + Carbamate <=> ADP + Carbamoyl phosphate (R01395, EC 2.7.2.2). Catalysed by carbamate kinase: arcC (FY206_03070).
* Ammonia => L-Glutamine. ATP + L-Glutamate + Ammonia <=> ADP + Orthophosphate + L-Glutamine (R00253, EC 6.3.1.2). Catalysed by glutamine synthetase: FY206_24315.
* L-Glutamate <=> Ammonia. L-Glutamate + NADP+ + H2O <=> 2-Oxoglutarate + Ammonia + NADPH + H+ (R00248, EC 1.4.1.13, 1.4.1.4). Catalysed by glutamate dehydrogenase (NADP+): FY206_10355; glutamate synthase (NADPH) large chain: gltB (FY206_21975); glutamate synthase (NADPH) small chain: FY206_21980.
* L-Glutamine => L-Glutamate. 2 L-Glutamate + NADP+ <=> L-Glutamine + 2-Oxoglutarate + NADPH + H+ (R00114, EC 1.4.1.13). Catalysed by glutamate synthase (NADPH) large chain: gltB; glutamate synthase (NADPH) small chain: FY206_21980.
* CO2 => HCO3-. HCO3- + H+ <=> CO2 + H2O (R10092, EC 4.2.1.1). Catalysed by carbonic anhydrase: FY206_04515, FY206_10885; carbonic anhydrase: FY206_22185.
* Hydroxylamine => Ammonia. Ammonia + NAD+ + H2O <=> Hydroxylamine + NADH + H+ (R00143, EC 1.7.99.1). Catalysed by hydroxylamine reductase: hcp (FY206_08585).

Other genes on the map
* FY206_13990: NarK family nitrate/nitrite MFS transporter [K02575]
* FY206_14030: ABC transporter substrate-binding protein [K15576]
* ntrB (FY206_14025): nitrate ABC transporter permease [K15577]
* FY206_14020: ABC transporter ATP-binding protein [K15578; EC 7.3.2.4]

Modules complete in this genome
* Assimilatory nitrate reduction, nitrate => ammonia (M00531)
* Dissimilatory nitrate reduction, nitrate => ammonia (M00530)
